Hopanoid biosynthesis in Sphingomonas chungangi

Class: Secondary metabolite biosynthesis. Proteins placed by automatic annotation (unreviewed entries).

Other members. Genes: shc (HZF05_11615, A0A838L6E8)
